Pentose phosphate pathway in Nitrobacter vulgaris

Class: Carbohydrate degradation. Proteins placed by automatic annotation (unreviewed entries).

Sub-pathway: D-ribose 5-phosphate from D-ribulose 5-phosphate (non-oxidative stage)
Step 1 of 1: ribose-5-phosphate isomerase (EC 5.3.1.6). Genes: rpiA (B2M20_06555, A0A1V4I0D9)
  aldehydo-D-ribose 5-phosphate = D-ribulose 5-phosphate [RHEA:14657]

Sub-pathway: D-glyceraldehyde 3-phosphate and beta-D-fructose 6-phosphate from D-ribose 5-phosphate and D-xylulose 5-phosphate (non-oxidative stage)
Step 2 of 3: transaldolase (EC 2.2.1.2). Genes: tal (B2M20_14125, A0A1V4HWK1), tal (B2M20_07720, A0A1V4HZA7)
  D-sedoheptulose 7-phosphate + D-glyceraldehyde 3-phosphate = D-erythrose 4-phosphate + beta-D-fructose 6-phosphate [RHEA:17053]

Sub-pathway: D-ribulose 5-phosphate from D-glucose 6-phosphate (oxidative stage)
Step 1 of 3: glucose-6-phosphate dehydrogenase (NADP(+)) (EC 1.1.1.49); glucose-6-phosphate dehydrogenase [NAD(P)(+)] (EC 1.1.1.363). Genes: zwf (B2M20_14135, A0A1V4HWM8)
  D-glucose 6-phosphate + NADP(+) = 6-phospho-D-glucono-1,5-lactone + NADPH + H(+) [RHEA:15841]
Step 2 of 3: 6-phosphogluconolactonase (EC 3.1.1.31). Genes: pgl (B2M20_14140, A0A1V4HWU1)
  6-phospho-D-glucono-1,5-lactone + H2O = 6-phospho-D-gluconate + H(+) [RHEA:12556]

Not placed at a step:
Other members. Genes: B2M20_14130 (A0A1V4HWC9)
